L-methionine biosynthesis via de novo pathway in Bifidobacterium italicum

Class: Amino-acid biosynthesis. Proteins placed by automatic annotation (unreviewed entries).

Sub-pathway: L-homoserine from L-aspartate
Step 1 of 3: aspartate kinase (EC 2.7.2.4). Genes: B1400_0952 (A0A2A2EJH2), B1400_0951 (A0A2A2EK83)
  L-aspartate + ATP = 4-phospho-L-aspartate + ADP [RHEA:23776]
Step 2 of 3: aspartate-semialdehyde dehydrogenase (EC 1.2.1.11). Genes: asd (B1400_0953, A0A2A2EK48)
  L-aspartate 4-semialdehyde + phosphate + NADP(+) = 4-phospho-L-aspartate + NADPH + H(+) [RHEA:24284]
Step 3 of 3: homoserine dehydrogenase (EC 1.1.1.3). Genes: B1400_0010 (A0A2A2EN38)
  L-homoserine + NAD(+) = L-aspartate 4-semialdehyde + NADH + H(+) [RHEA:15757]
  L-homoserine + NADP(+) = L-aspartate 4-semialdehyde + NADPH + H(+) [RHEA:15761]

Sub-pathway: L-methionine from L-homocysteine (MetE route)
Step 1 of 1: 5-methyltetrahydropteroyltriglutamate--homocysteine S-methyltransferase (EC 2.1.1.14). Genes: metE (B1400_1424, A0A2A2EI73)
  5-methyltetrahydropteroyltri-L-glutamate + L-homocysteine = tetrahydropteroyltri-L-glutamate + L-methionine [RHEA:21196]

Sub-pathway: O-acetyl-L-homoserine from L-homoserine
Step 1 of 1: homoserine O-acetyltransferase (EC 2.3.1.31). Genes: metAA (B1400_0987, A0A2A2EK69)
  L-homoserine + acetyl-CoA = O-acetyl-L-homoserine + CoA [RHEA:13701]
